Non-phosphorylated Entner-Doudoroff pathway in Oxalobacter formigenes HC-1

Genome GCF_002127965.1 (Betaproteobacteria); 2 of 11 orthologous groups present.

- Gdh, Glucose 1-dehydrogenase (COG1063; EC 1.1.1.47): BRW83_RS05390 (WP_005880897.1, 345 aa), BRW83_RS06650 (WP_036602875.1, 357 aa)
  (1) D-glucose + NADP(+) = D-glucono-1,5-lactone + NADPH + H(+). (2) D-glucose + NAD(+) = D-glucono-1,5-lactone + NADH + H(+)
- GckA, Glycerate 2-kinase (COG2379; EC 2.7.1.165): BRW83_RS01820 (WP_005882099.1, 422 aa)
  (R)-glycerate + ATP = (2R)-2-phosphoglycerate + ADP + H(+)
Not found in this genome: Gld (COG2303), Gnl (COG3386), GntK (COG3265), GntF (COG1070), Gad (COG4948), CutA (COG1529), CutB (COG1319), CutC (COG2080), GarK (COG1929)
